A KEGG organism pathway
Organism: Caldicellulosiruptor bescii (Prokaryotes > Bacteria > other Bacillota > Caldicellulosiruptor)
Projected from a reference pathway through KEGG orthologs, so not all of it need apply to this organism.

Reactions:
  L-Methionine => S-Adenosyl-L-methionine. Orthophosphate + Diphosphate + S-Adenosyl-L-methionine <=> ATP + L-Methionine + H2O (R00177, EC 2.5.1.6). Catalysed by S-adenosylmethionine synthetase: Athe_0686.
  cis-beta-D-Glucosyl-2-hydroxycinnamate => cis-2-Hydroxycinnamate. cis-beta-D-Glucosyl-2-hydroxycinnamate + H2O <=> cis-2-Hydroxycinnamate + D-Glucose (R04998, EC 3.2.1.21). Catalysed by beta-glucosidase: Athe_0458.
  3-Dehydroshikimate => 3,5-Dehydroshikimate. 3-Dehydroshikimate + NADP+ <=> 3,5-Dehydroshikimate + NADPH + H+ (R12885, EC 1.1.1.25). Catalysed by shikimate dehydrogenase: Athe_1889.

This pathway is Biosynthesis of various plant secondary metabolites - Caldicellulosiruptor bescii.
KEGG pathway ate00999
Class: Metabolism > Biosynthesis of other secondary metabolites
